S-adenosylmethioninamine biosynthesis in Panurus biarmicus

Class: Amine and polyamine biosynthesis. Proteins placed by automatic annotation (unreviewed entries).

Sub-pathway: S-adenosylmethioninamine from S-adenosyl-L-methionine
Step 1 of 1: adenosylmethionine decarboxylase (EC 4.1.1.50). Genes: Amd1 (PANBIA_R03682, A0A7K6MG80)
  S-adenosyl-L-methionine + H(+) = S-adenosyl 3-(methylsulfanyl)propylamine + CO2 [RHEA:15981]
